hydroxymethylpyrimidine salvage

Organism: Volvox carteri
Source: VcarteriCyc enzyme list, placed on PMN pathways by enzyme name (computationally predicted pathway/genome database)

Identifier: PWY-6910
Synonyms: HMP salvage
Pathway class: Thiamine Diphosphate Salvage
Linked pathways: 4-amino-2-methyl-5-(diphosphooxymethyl)pyrimidine -> hydroxymethylpyrimidine salvage -> 4-amino-2-methyl-5-diphosphomethylpyrimidine biosynthesis
Evidence in the reference record: experimental

Summary (from the reference record of this pathway):
General Background Thiamin diphosphate, also known as vitamin B1, is known to play a fundamental role in energy metabolism. It is an essential cofactor for a variety of enzymes such as transketolase, pyruvate dehydrogenase, pyruvate decarboxylase, and α-ketoglutarate dehydrogenase [PMID 15326535]. Its discovery followed from the original early research on the anti-beriberi factor found in rice bran. Beriberi, a neurological disease, was particularly prevalent in Asia, where the refining of rice resulted in the removal of the thiamin-containing husk. Thiamin is synthesized de novo by microorganisms, plants and some lower eukaryotes (e.g. Plasmodium), but not by higher eukaryotes, which must obtain it through their diet. About This Pathway Since the de novo biosynthesis of thiamin diphosphate is a very complex process, many organisms possess various salvage pathways thart enable them to rescue thiamin fragments obtained from the environment. This pathway describes the salvage of hydroxymethylpyrimidine (HMP), a degradation product of thiamin that can be generated by thiaminase enzymes. The salvaged HMP is phosphorylated to form 4-amino-2-methyl-5-diphosphomethylpyrimidine, which is incorporated into the de novo thiamin biosynthetic pathway [PMID 18054064]. In most cases the salvage reaction is catalyzed by the biosynthetic enzyme that catalyzes the following reaction, which is part of the de novo pathway.

Steps:
1. ATP + 4-amino-2-methyl-5-pyrimidinemethanol => H+ + ADP + 4-amino-2-methyl-5-(phosphooxymethyl)pyrimidine (EC 2.7.1.49; OHMETPYRKIN-RXN)
   enzyme: hydroxymethylpyrimidine kinase, encoded by Vocar.0020s0041
2. 4-amino-2-methyl-5-(phosphooxymethyl)pyrimidine + ATP => 4-amino-2-methyl-5-(diphosphooxymethyl)pyrimidine + ADP (EC 2.7.4.7; PYRIMSYN3-RXN)
   enzyme: phosphomethylpyrimidine kinase, encoded by Vocar.0020s0041

Genes (1): Vocar.0020s0041
